Organism: Thalassobaculum litoreum DSM 18839. Proteins placed by automatic annotation (unreviewed entries).

Sub-pathway: acetoacetate and fumarate from L-phenylalanine
Step 1 of 6: phenylalanine 4-monooxygenase (EC 1.14.16.1). Genes: SAMN05660686_03195 (A0A8G2BJF9)
  (6R)-L-erythro-5,6,7,8-tetrahydrobiopterin + L-phenylalanine + O2 = (4aS,6R)-4a-hydroxy-L-erythro-5,6,7,8-tetrahydrobiopterin + L-tyrosine [RHEA:20273]

Not placed at a step:
Other members. Genes: SAMN05660686_03072 (A0A8G2BJ87)

Pathway: L-phenylalanine degradation (amino-acid degradation) in Thalassobaculum litoreum DSM 18839.
